MapMan bin: Phytohormone action > jasmonic acid > perception and signal transduction > receptor complex
Species: Miscanthus sinensis
Database: MapMan bin assignment (PLAZA 5.0)
Identifier: 11.7.2.1
Parent bin: Phytohormone action > jasmonic acid > perception and signal transduction
Child terms with annotated genes: Phytohormone action > jasmonic acid > perception and signal transduction > receptor complex > component COI (6); Phytohormone action > jasmonic acid > perception and signal transduction > receptor complex > component JAZ (4)

Phytohormone action > jasmonic acid > perception and signal transduction > receptor complex > component COI (6):
Misin17G160500, Misin06G332600, Misin01G406000, Misin05G334400, Misin02G402500, Misin16G152800

Phytohormone action > jasmonic acid > perception and signal transduction > receptor complex > component JAZ (4):
MisinT407500, Misin03G332400, Misin02G314500, Misin01G335700
